UDP-alpha-D-xylose biosynthesis in Persicitalea jodogahamensis

Class: Nucleotide-sugar biosynthesis. Proteins placed by automatic annotation (unreviewed entries).

Other members. Genes: GCM10007390_32580 (A0A8J3GAS1)
